MapMan bin: RNA processing > organelle machinery > RNA modification > tRNA modification > GTPase (TrmE)
Species: Amborella trichopoda
Database: MapMan bin assignment (PLAZA 5.0)
Identifier: 16.11.3.1.2
Parent bin: RNA processing > organelle machinery > RNA modification > tRNA modification

Genes assigned to this bin (1):
- ATR0564G350
